MapMan bin: Protein translocation > nucleus > nucleocytoplasmic transport > nuclear pore complex (NPC) > central subcomplex > nucleoporin (NUP62)
Species: Setaria italica
Database: MapMan bin assignment (PLAZA 5.0)
Identifier: 23.5.1.1.6.2
Parent bin: Protein translocation > nucleus > nucleocytoplasmic transport > nuclear pore complex (NPC) > central subcomplex

Genes assigned to this bin (1):
- Seita.5G387300
